MapMan bin: RNA processing > mRNA silencing > miRNA pathway > miRNA uridylation and cytidylation
Species: Chara braunii
Database: MapMan bin assignment (PLAZA 5.0)
Identifier: 16.9.2.9
Parent bin: RNA processing > mRNA silencing > miRNA pathway
Child terms with annotated genes: RNA processing > mRNA silencing > miRNA pathway > miRNA uridylation and cytidylation > uridylyltransferase (HESO1) (1)

RNA processing > mRNA silencing > miRNA pathway > miRNA uridylation and cytidylation > uridylyltransferase (HESO1) (1):
CBR_g34900
